MapMan bin: Protein homeostasis > ubiquitin-proteasome system > 26S proteasome > 20S core particle > alpha-type components > component alpha type-1
Species: Arabidopsis thaliana
Database: MapMan bin assignment (MapMan store resource 532)
Identifier: 19.2.5.1.1.1
Parent bin: Protein homeostasis > ubiquitin-proteasome system > 26S proteasome > 20S core particle > alpha-type components

Genes assigned to this bin (2):
- PAA1
- PAA2
